Pyrimidine salvage in Hafnia alvei FB1

Genome GCF_000597785.2 (Gammaproteobacteria); 10 of 11 orthologous groups present.

- Cdd, Cytidine deaminase (COG0295; EC 3.5.4.5): AT03_RS07505 (WP_025800817.1, 294 aa)
- SsnA, Cytosine deaminase (COG0402; EC 3.5.4.1): AT03_RS08365 (WP_025800979.1, 455 aa), AT03_RS19905 (WP_025798511.1, 438 aa), AT03_RS19925 (WP_025798518.1, 442 aa), AT03_RS20505 (WP_025799263.1, 427 aa)
- Upp, Uracil phosphoribosyltransferase (COG0035; EC 2.4.2.9): AT03_RS15960 (WP_025797438.1, 208 aa)
- Udk, Uridine kinase (COG0572; EC 2.7.1.48): AT03_RS13990 (WP_025798168.1, 213 aa)
- DeoA, Thymidine phosphorylase (COG0213; EC 2.4.2.4): AT03_RS04220 (WP_025799114.1, 440 aa)
- NrdB, Ribonucleotide reductase beta subunit (COG0208; EC 1.17.4.1): AT03_RS14350 (WP_025798031.1, 376 aa)
- NrdA, Ribonucleotide reductase alpha subunit (COG0209; EC 1.17.4.1): AT03_RS14345 (WP_025798033.1, 761 aa)
- Tdk, Thymidine kinase (COG1435; EC 2.7.1.21): AT03_RS10135 (WP_038502798.1, 191 aa)
- Udp, Uridine phosphorylase (COG2820; EC 2.4.2.3): AT03_RS02020 (WP_025802213.1, 253 aa), AT03_RS10725 (WP_025801294.1, 250 aa)
- URH1, Pyrimidine-specific ribonucleoside hydrolase (COG1957; EC 3.2.2.8): AT03_RS06560 (WP_025800656.1, 310 aa), AT03_RS06565 (WP_025800657.1, 315 aa), AT03_RS11825 (WP_025796778.1, 310 aa)
Not found in this genome: PyrR (COG2065)
